RNA biosynthesis > RNA polymerase II-dependent transcription > transcription co-activation > MEDIATOR complex > head module > component MED28
Punica granatum, MapMan bin assignment (PLAZA 5.0)

Identifier: 15.3.4.4.1.9
Parent bin: RNA biosynthesis > RNA polymerase II-dependent transcription > transcription co-activation > MEDIATOR complex > head module

Genes assigned to this bin (1):
- PGR119G1363
